Organism: Duganella sacchari. Proteins placed by automatic annotation (unreviewed entries).

Sub-pathway: GMP from XMP (L-Gln route)
Step 1 of 1: GMP synthase (glutamine-hydrolyzing) (EC 6.3.5.2). Genes: guaA (SAMN05192549_104500, A0A1M7P8F1)
  XMP + L-glutamine + ATP + H2O = GMP + L-glutamate + AMP + diphosphate + 2 H(+) [RHEA:11680]

Pathway: GMP biosynthesis (purine metabolism) in Duganella sacchari.
